Folate metabolism in Neisseria macacae ATCC 33926
Subsystem of AGORA2 Neisseria macacae ATCC 33926, a genome-scale metabolic model of Neisseria macacae ATCC 33926, version 2.01. It holds 27 reactions and 27 genes.
Reactions are grouped by the subsystem they have in other AGORA2 strains.

reaction | equation | compartment | EC | gene rule | PMID
4-amino-4-deoxychorismate synthase | chorismate + L-glutamine -> 4-amino-4-deoxychorismate + L-glutamate | cytoplasm | 2.6.1.85 | 997348.4.1286_21.peg or 997348.4.2195_22.peg | -
4-aminobenzoate synthase | 4-amino-4-deoxychorismate -> 4-Aminobenzoate + H+ + Pyruvate | cytoplasm | 4.1.3.38 | 997348.4.2195_22.peg | -
dihydropteroate synthase | 2-Amino-4-hydroxy-6-hydroxymethyl-7,8-dihydropteridine + 4-Aminobenzoate -> Dihydropteroate + H2O | cytoplasm | 2.5.1.15 | g.28897.CDS.989 | -
dihydrofolate synthase | ATP + Dihydropteroate + L-glutamate -> ADP + 7,8-Dihydrofolate + H+ + phosphate | cytoplasm | 6.3.2.12 | 997348.4.2409_11_19.peg or 997348.4.2410_11_19.peg or 997348.4.2411_11_19.peg | -
dihydrofolate reductase | 7,8-Dihydrofolate + NADP+ <-> Folate + NADPH | cytoplasm | 1.5.1.3 | g.28897.CDS.2253 | -
Dihydrofolate Reductase | 7,8-Dihydrofolate + H+ + NADPH <-> NADP+ + 5,6,7,8-Tetrahydrofolate | cytoplasm | 1.5.1.3 | 997348.4.2287_12.peg | -
TetrahydrofolateL-glutamate gamma-ligase (ADP-forming) | ATP + L-glutamate + 5,6,7,8-Tetrahydrofolate -> ADP + H+ + phosphate + Tetrahydrofolyl-[Glu](2) | cytoplasm | 6.3.2.17 | 997348.4.2409_11_19.peg or 997348.4.2410_11_19.peg or 997348.4.2411_11_19.peg | -
Formate-Tetrahydrofolate Ligase | ATP + Formate + 5,6,7,8-Tetrahydrofolate -> 10-Formyltetrahydrofolate + ADP + phosphate | cytoplasm | 6.3.2.17 | g.28897.CDS.902 | -
Folylpolyglutamate Synthetase (10Fthf) | 10-Formyltetrahydrofolate + ATP + 4 L-glutamate -> 10-formyltetrahydrofolate-[Glu](5) + ADP + 3 H2O + H+ + phosphate | cytoplasm | 6.3.2.17 | (g.28897.CDS.2623 or g.28897.CDS.2492 or g.28897.CDS.2591) and (g.28897.CDS.2492 or g.28897.CDS.2623 or g.28897.CDS.2591) | -
Methenyltetrahydrofolate Cyclohydrolase | H2O + 5,10-Methenyltetrahydrofolate <-> 10-Formyltetrahydrofolate + H+ | cytoplasm | 3.5.4.9 | g.28897.CDS.902 or (g.28897.CDS.2437 and g.28897.CDS.2437) | -
Glutamate formiminotransferase (EC 2.1.2.5) @ Glutamate formyltransferase | 5-Formiminotetrahydrofolate + L-glutamate <-> N-Formimidoyl-L-glutamate + H+ + 5,6,7,8-Tetrahydrofolate | cytoplasm | 2.1.2.5 | g.28897.CDS.2396 or g.28897.CDS.71 or g.28897.CDS.2461 | -
Glycine Cleavage System | Glycine + NAD+ + 5,6,7,8-Tetrahydrofolate -> CO2 + 5,10-Methylenetetrahydrofolate + NADH + Ammonium | cytoplasm | 2.1.2.10 | g.28897.CDS.1097 | -
methylenetetrahydrofolate reductase NADPH2 | 5-Methyltetrahydrofolate + NADP+ <-> 2 H+ + 5,10-Methylenetetrahydrofolate + NADPH | cytoplasm | 1.5.1.20 | g.28897.CDS.1881 | -
Methylenetetrahydrofolate Dehydrogenase (NADP) | 5,10-Methylenetetrahydrofolate + NADP+ <-> 5,10-Methenyltetrahydrofolate + NADPH | cytoplasm | 1.5.1.5 | g.28897.CDS.2437 and g.28897.CDS.2437 | -
aminomethyltransferase | 5-formyltetrahydrofolate(2-) + H+ <-> H2O + 5,10-Methenyltetrahydrofolate | cytoplasm | - | g.28897.CDS.1097 | -
dihydropteroate synthase | 2-Amino-4-hydroxy-6-hydroxymethyl-7,8-dihydropteridine diphosphate + 4-Aminobenzoate -> Dihydropteroate + Diphosphate | cytoplasm | 2.5.1.15 | 997348.4.834.peg | -
alkaline phosphatase (Dihydroneopterin) | 7,8-dihydroneopterin 3-triphosphate(4-) + 3 H2O -> Dihydroneopterin + 2 H+ + 3 phosphate | cytoplasm | 3.1.3.1 | g.28897.CDS.1353 or g.28897.CDS.1411 or g.28897.CDS.619 | -
dihydroneopterin aldolase | Dihydroneopterin -> 2-Amino-4-hydroxy-6-hydroxymethyl-7,8-dihydropteridine + glycolaldehyde | cytoplasm | 4.1.2.25 | 997348.4.1183_7.peg | -
2-amino-4-hydroxy-6-hydroxymethyldihydropteridine diphosphokinase | 2-Amino-4-hydroxy-6-hydroxymethyl-7,8-dihydropteridine + ATP -> 2-Amino-4-hydroxy-6-hydroxymethyl-7,8-dihydropteridine diphosphate + AMP + H+ | cytoplasm | 2.7.6.3 | 997348.4.1360.peg | -
Meso-diaminopimelate D-dehydrogenase | meso-2,6-Diaminoheptanedioate + H2O + NADP+ <-> H+ + L-2-Amino-6-oxopimelate + NADPH + Ammonium | cytoplasm | 1.4.1.16 | 997348.4.2136.peg | -
Dihydroneopterin triphosphate pyrophosphatase | 7,8-dihydroneopterin 3-triphosphate(4-) + H2O -> Dihydroneopterin monophosphate + H+ + Diphosphate | cytoplasm | 3.6.1.- | - | -
Dihydroneopterin monophosphate dephosphorylase | Dihydroneopterin monophosphate + H2O -> Dihydroneopterin + phosphate | cytoplasm | 3.6.1.- | - | -
5-Formethyltetrahydrofolate Cyclo-Ligase | 5-formyltetrahydrofolate(2-) + ATP -> ADP + 5,10-Methenyltetrahydrofolate + phosphate | cytoplasm | 6.3.3.2 | g.28897.CDS.542 | -
GTP 7, 8-8, 9-Dihydrolase | GTP + H2O -> Formamidopyrimidine nucleoside triphosphate | cytoplasm | 3.5.4.16 | g.28897.CDS.1308 | -
Formamidopyrimidine Nucleoside Triphosphate 7, 8-8, 9-Dihydrolase | Formamidopyrimidine nucleoside triphosphate + H2O -> 2,5-Diaminopyrimidine nucleoside triphosphate + Formate + H+ | cytoplasm | 3.5.4.16 | g.28897.CDS.1308 | -
GTP 7, 8-8, 9-Dihydrolase | 2,5-Diaminopyrimidine nucleoside triphosphate -> 2,5-Diamino-6-(5-triphosphoryl-3,4-trihydroxy-2-oxopentyl)- amino-4-oxopyrimidine | cytoplasm | 3.5.4.16 | g.28897.CDS.1308 | -
2-Amino-4-Hydroxy-6- (Erythro-1, 2, 3-Trihydroxypropyl) Dihydropteridine Triphosphate 7, 8-8, 9-Dihydrolase | 7,8-dihydroneopterin 3-triphosphate(4-) + H2O -> 2,5-Diamino-6-(5-triphosphoryl-3,4-trihydroxy-2-oxopentyl)- amino-4-oxopyrimidine | cytoplasm | 3.5.4.16 | g.28897.CDS.1308 | -

Genes: 997348.4.2195_22.peg, 997348.4.1286_21.peg, g.28897.CDS.1353, g.28897.CDS.1411, g.28897.CDS.619, 997348.4.2136.peg, g.28897.CDS.2253, 997348.4.2287_12.peg, 997348.4.2409_11_19.peg, 997348.4.2410_11_19.peg, 997348.4.2411_11_19.peg, 997348.4.1183_7.peg, g.28897.CDS.989, 997348.4.834.peg, g.28897.CDS.1097, g.28897.CDS.2623, g.28897.CDS.2492, g.28897.CDS.2591, g.28897.CDS.542, g.28897.CDS.902, g.28897.CDS.2396, g.28897.CDS.71, g.28897.CDS.2461, 997348.4.1360.peg, g.28897.CDS.1881, g.28897.CDS.2437, g.28897.CDS.1308